# Pentose and glucuronate interconversions - Vibrio alginolyticus
KEGG pathway vag00040
Organism: Vibrio alginolyticus (Prokaryotes > Bacteria > other Gammaproteobacteria > Vibrio)
Derived from the reference map by orthology, which does not show that the pathway is active here.
Class: Metabolism > Carbohydrate metabolism

[Reactions]
* UDP-glucose <=> UDP-glucuronate. UDP-glucose + H2O + 2 NAD+ <=> UDP-glucuronate + 2 NADH + 2 H+ (R00286, EC 1.1.1.22). Catalysed by UDPglucose 6-dehydrogenase: N646_2426.
* D-Glucose 1-phosphate => UDP-glucose. UTP + D-Glucose 1-phosphate <=> Diphosphate + UDP-glucose (R00289, EC 2.7.7.9). Catalysed by UTP--glucose-1-phosphate uridylyltransferase: N646_1802, N646_2428.
* 2,5-Dioxopentanoate => 2-Oxoglutarate. 2,5-Dioxopentanoate + NADP+ + H2O <=> 2-Oxoglutarate + NADPH + H+ (R00264, EC 1.2.1.26). Catalysed by 2,5-dioxopentanoate dehydrogenase: N646_0363.
* 2,5-Dioxopentanoate => 2-Oxoglutarate. 2,5-Dioxopentanoate + NAD+ + H2O <=> 2-Oxoglutarate + NADH + H+ (R11768, EC 1.2.1.-). Catalysed by alpha-ketoglutaric semialdehyde dehydrogenase: N646_4496.
* 4-Deoxy-L-threo-hex-4-enopyranuronate <=> 5-Dehydro-4-deoxy-D-glucuronate (R13196, EC 4.2.99.25). Catalysed by unsaturated pyranuronate lyase: N646_4458.
* D-Ribulose 5-phosphate <=> D-Xylulose 5-phosphate (R01529, EC 5.1.3.1). Catalysed by ribulose-phosphate 3-epimerase: N646_1835.
